A KEGG organism pathway
Organism: Trachemys scripta elegans (red-eared slider) (Eukaryotes > Animals > Reptiles > Testudines)
Projected from a reference pathway through KEGG orthologs, so not all of it need apply to this organism.

## Genes
  AMPD2 (117876048): AMP deaminase 2 isoform X1 [K01490; EC 3.5.4.6]
  AMPD1 (117876528): AMP deaminase 1 [K01490; EC 3.5.4.6]
  AMPD3 (117877179): AMP deaminase 3 isoform X1 [K01490; EC 3.5.4.6]
  117869615: sodium/potassium-transporting ATPase subunit alpha-2 [K01539; EC 7.2.2.13]
  ATP1A1 (117886721): sodium/potassium-transporting ATPase subunit alpha-1 isoform X1 [K01539; EC 7.2.2.13]
  ATP1B3 (117882690): sodium/potassium-transporting ATPase subunit beta-3 [K01540]
  ATP1B4 (117882889): protein ATP1B4 [K01540]
  ATP1B1 (117887258): sodium/potassium-transporting ATPase subunit beta-1 [K01540]
  ENO1 (117867852): alpha-enolase isoform X1 [K01689; EC 4.2.1.11]
  ENO2 (117885725): gamma-enolase [K01689; EC 4.2.1.11]
  FMN2 (117874677): formin 2 [K02184]
  DAAM2 (117874557): dishevelled associated activator of morphogenesis [K04512]
  DAAM1 (117876079): dishevelled associated activator of morphogenesis [K04512]
  COMP (117869051): cartilage oligomeric matrix protein isoform X1 [K04659]
  THBS2 (117874751): thrombospondin-2 isoform X1 [K04659]
  THBS4 (117879429): thrombospondin-4 [K04659]
  DCN (117878439): decorin [K04660]
  LAMA1 (117873361): laminin, alpha 1/2 [K05637]
  LAMA2 (117875495): laminin, alpha 1/2 [K05637]
  ACTL8 (117867995): actin-like protein 8 [K05692]
  ACTBL2 (117879462): LOW QUALITY PROTEIN: beta-actin-like protein 2 [K05692]
  117883668: actin, cytoplasmic type 5-like [K05692]
  ACTB (117883704): actin, cytoplasmic 1 [K05692]
  117884503: actin, cytoplasmic type 5 [K05692]
  ACTG1 (117887319): actin, cytoplasmic 2 [K05692]
  VCL (117880962): vinculin isoform X1 [K05700]
  FN1 (117884854): fibronectin [K05717]
  ITGB1 (117872076): integrin beta-1 isoform X1 [K05719]
  MYL1 (117885248): myosin light chain 1 [K05738]
  DIAPH1 (117881761): protein diaphanous homolog 1 isoform X1 [K05740]
  DIAPH2 (117882639): protein diaphanous homolog 2 isoform X1 [K05741]
  DIAPH3 (117870909): protein diaphanous homolog 3 [K05745]
  TNNC1 (117880633): troponin C, slow skeletal and cardiac muscles [K05865]
  SPTAN1 (117889412): spectrin alpha, non-erythrocytic (fodrin) [K06114]
  SPTBN1 (117874351): spectrin beta, non-erythrocytic 1/4/5 [K06115]
  SPTBN5 (117876991): spectrin beta, non-erythrocytic 1/4/5 [K06115]
  SPTBN4 (117888622): spectrin beta, non-erythrocytic 1/4/5 [K06115]
  COL1A1 (117869167): collagen type I alpha [K06236]
  COL1A2 (117872224): collagen type I alpha [K06236]
  COL4A2 (117870802): collagen type IV alpha [K06237]
  COL4A1 (117879549): collagen type IV alpha [K06237]
  COL4A6 (117882402): collagen type IV alpha [K06237]
  117882409: collagen type IV alpha [K06237]
  COL4A4 (117882410): collagen type IV alpha [K06237]
  COL4A5 (117883364): collagen type IV alpha [K06237]
  117871711: collagen type VI alpha [K06238]
  117872446: collagen type VI alpha [K06238]
  COL6A2 (117884599): collagen type VI alpha [K06238]
  COL6A3 (117884606): collagen type VI alpha [K06238]
  COL6A1 (117884677): collagen type VI alpha [K06238]
  AGRN (117867790): agrin [K06254]
  HSPG2 (117868084): basement membrane-specific heparan sulfate proteoglycan core protein [K06255]
  SDC1 (117875333): syndecan-1 [K06257]
  DAG1 (117879854): dystroglycan 1 [K06265]
  TLN2 (117883567): talin [K06271]
  TLN1 (117886387): talin [K06271]
  ZYX (117885397): zyxin [K06273]
  ITGA2B (117869417): integrin alpha-IIb [K06476]
  ITGA1 (117879320): integrin alpha-1 isoform X1 [K06480]
  ITGA2 (117879230): integrin alpha-2 [K06481]
  ITGA3 (117869234): integrin alpha-3 [K06482]
  ITGA4 (117884870): LOW QUALITY PROTEIN: integrin alpha-4 [K06483]
  ITGA5 (117888563): integrin alpha-5 isoform X1 [K06484]
  ITGA6 (117884648): integrin alpha-6 isoform X1 [K06485]
  ITGAV (117884657): integrin alpha-V [K06487]
  ITGB3 (117869313): integrin beta-3 [K06493]
  ITGB4 (117887358): integrin beta-4 isoform X1 [K06525]
  ITGA7 (117888730): integrin alpha-7 isoform X1 [K06583]
  ITGA8 (117872172): integrin alpha-8 [K06584]
  ITGA9 (117871717): integrin alpha-9 [K06585]
  ITGA10 (117869771): integrin alpha-10 [K06586]
  ITGA11 (117884238): integrin alpha-11 isoform X1 [K06587]
  ITGB5 (117884782): integrin beta-5 [K06588]
  ITGB6 (117884810): integrin beta-6 isoform X1 [K06589]
  ITGB7 (117888384): integrin beta-7 [K06590]
  ITGB8 (117872287): integrin beta-8 isoform X1 [K06591]
  VCAN (117879136): versican core protein [K06793]
  FBN1 (117883712): fibrillin 1 [K06825]
  NID1 (117874688): nidogen (entactin) [K06826]
  NID2 (117876027): nidogen (entactin) [K06826]
  DSG2 (117873445): desmoglein 2 [K07597]
  117873441: desmocollin 2 [K07601]
  VIM (117872163): vimentin [K07606]
  LMNB2 (117869100): lamin B [K07611]
  LMNB1 (117879316): lamin B [K07611]
  117884179: lamin B [K07611]
  COL9A2 (117868357): collagen type IX alpha [K08131]
  COL9A1 (117875193): collagen type IX alpha [K08131]
  COL9A3 (117886100): collagen type IX alpha [K08131]
  CAPN3 (117876784): calpain-3 isoform X1 [K08573; EC 3.4.22.54]
  ANK2 (117877998): ankyrin-2 [K09255]
  ANK3 (117880972): ankyrin-3 [K09259]
  TPM3 (117888446): tropomyosin 3 [K09290]
  CSRP1 (117875950): cysteine and glycine-rich protein [K09377]
  CSRP3 (117877052): cysteine and glycine-rich protein [K09377]
  CSRP2 (117878040): cysteine and glycine-rich protein [K09377]
  MYL2 (117888105): myosin regulatory light chain 2, ventricular/cardiac muscle isoform [K10351]
  MYH9 (117880971): myosin-9 [K10352]
  MYH11 (117883705): myosin-11 isoform X1 [K10352]
  MYH10 (117887422): myosin-10 isoform X1 [K10352]
  ACTA1 (117874722): actin, alpha skeletal muscle [K10354]
  CAPZA2 (117876632): F-actin-capping protein subunit alpha-2 [K10364]
  CAPZA1 (117877466): F-actin-capping protein subunit alpha-1 [K10364]
  117884478: F-actin-capping protein subunit alpha-1-like [K10364]
  CAPZB (117867842): F-actin-capping protein subunit beta isoform X1 [K10365]
  DMD (117868570): dystrophin [K10366]
  117883945: tropomodulin-3-like isoform X1 [K10370]
  TNNI1 (117876658): troponin I, slow skeletal muscle [K10371]
  TPM1 (117884428): tropomyosin 1 [K10373]
  TPM2 (117886478): tropomyosin 2 [K10374]
  TPM4 (117868971): tropomyosin 4 [K10375]
  DSP (117873187): desmoplakin [K10381]
  PLEC (117871854): plectin [K10388]
  TRIM55 (117873536): tripartite motif-containing protein 55 [K10654]
  117885988: tripartite motif-containing protein 55 [K10654]
  TRIM63 (117868328): E3 ubiquitin-protein ligase TRIM63 [K10655; EC 2.3.2.27]
  TNNC2 (117885667): troponin C, skeletal muscle [K12042]
  TNNI2 (117877312): troponin I, fast skeletal muscle [K12043]
  TNNT2 (117875948): troponin T, cardiac muscle [K12045]
  TNNT3 (117877309): troponin T, fast skeletal muscle [K12046]
  ACTC1 (117876655): actin, alpha cardiac muscle [K12314]
  117877029: actin, alpha cardiac muscle [K12314]
  ACTG2 (117872887): actin, gamma-enteric smooth muscle [K12315]
  MYBPC1 (117881529): myosin-binding protein C, slow-type [K12557]
  SGCD (117881162): delta-sarcoglycan [K12563]
  SGCG (117871108): gamma-sarcoglycan [K12564]
  SGCA (117869389): alpha-sarcoglycan [K12565]
  SGCB (117877923): beta-sarcoglycan [K12566]
  TTN (117884986): titin [K12567; EC 2.7.11.1]
  MYBPC3 (117876913): myosin-binding protein C, cardiac-type [K12568]
  LMNA (117869849): lamin A/C [K12641]
  PKP2 (117881995): plakophilin 2 [K12642]
  MYL3 (117871925): myosin light chain 3 [K12749]
  MYL4 (117869406): myosin light chain 4 [K12750]
  MYL5 (117878737): myosin light chain 5 isoform X1 [K12753]
  MYL7 (117872866): myosin regulatory light chain 2, atrial isoform isoform X1 [K12754]
  MYL9 (117885774): myosin regulatory light polypeptide 9 [K12755]
  ELN (117867535): elastin [K14211]
  FHL1 (117882702): four and a half LIM domains protein 1 [K14365]
  FHL2 (117870737): four and a half LIM domains protein 2 [K14380]
  SDC2 (117873686): syndecan-2 [K16336]
  SDC3 (117868170): syndecan 3 [K16337]
  SDC4 (117885772): syndecan 4 [K16338]
  THBS1 (117876703): thrombospondin-1 [K16857]
  FBLN2 (117879950): fibulin 1/2 [K17307]
  FBLN1 (117884053): fibulin 1/2 [K17307]
  OBSCN (117871940): obscurin isoform X1 [K17531; EC 2.7.11.1]
  NEB (117885014): nebulin [K18267]
  SYNE1 (117874827): nesprin-1 [K19326]
  SYNE2 (117876072): nesprin-2 [K19346]
  SUN2 (117880334): SUN domain-containing protein 1/2 [K19347]
  SUN1 (117884263): SUN domain-containing protein 1/2 [K19347]
  LBR (117874505): delta(14)-sterol reductase LBR isoform X1 [K19532; EC 1.3.1.70]
  COL3A1 (117884618): collagen type III alpha [K19720]
  117867266: collagen type V/XI/XXIV/XXVII, alpha [K19721]
  COL5A1 (117867274): collagen type V/XI/XXIV/XXVII, alpha [K19721]
  COL11A1 (117881556): collagen type V/XI/XXIV/XXVII, alpha [K19721]
  COL24A1 (117882102): collagen type V/XI/XXIV/XXVII, alpha [K19721]
  COL5A2 (117884646): collagen type V/XI/XXIV/XXVII, alpha [K19721]
  COL5A3 (117888855): collagen type V/XI/XXIV/XXVII, alpha [K19721]
  COL27A1 (117889473): collagen type V/XI/XXIV/XXVII, alpha [K19721]
  PDLIM5 (117878191): PDZ and LIM domain protein 5/6/7 [K19867]
  LDB3 (117880841): PDZ and LIM domain protein 5/6/7 [K19867]
  PDLIM7 (117882254): PDZ and LIM domain protein 5/6/7 [K19867]
  MYOT (117882188): myotilin isoform X1 [K19875]
  ACTN2 (117874682): alpha-actinin-2 isoform X1 [K21073]
  ACTN3 (117880737): alpha-actinin-3 [K21073]
  ANKRD1 (117879930): ankyrin repeat domain-containing protein 1 isoform X1 [K21433]
  ANKRD23 (117872841): ankyrin repeat domain-containing protein 23 isoform X1 [K21438]
  SYNE3 (117877081): nesprin-3 [K21761]
  MYPN (117879918): myopalladin [K22028]
  LMOD2 (117876212): leiomodin [K22030]
  LMOD3 (117881034): leiomodin [K22030]
  SSPN (117883537): sarcospan [K22194]
  FBN3 (117868768): fibrillin 2/3 [K23342]
  FBN2 (117878854): fibrillin 2/3 [K23342]
  PDLIM2 (117872967): PDZ and LIM domain protein 1/2/3/4 [K23353]
  PDLIM3 (117877732): PDZ and LIM domain protein 1/2/3/4 [K23353]
  PDLIM1 (117880161): PDZ and LIM domain protein 1/2/3/4 [K23353]
  PDLIM4 (117881261): PDZ and LIM domain protein 1/2/3/4 [K23353]
  SPTBN2 (117879877): spectrin beta, non-erythrocytic 2 [K23932]
  FMNL1 (117869318): formic-like protein [K23957]
  FMNL2 (117884925): formic-like protein [K23957]
  FMNL3 (117888751): formic-like protein [K23957]
  117876083: inverted formin-2 [K23958]
  SNTA1 (117885690): alpha-syntrophin [K24063]
  SNTB1 (117873782): beta-syntrophin [K24064]
  SNTB2 (117886442): beta-syntrophin [K24064]
  SYNPO2 (117878611): synaptopodin-2 [K24066]
  MYH7B (117885643): myosin heavy chain 1/2/3/4/8/13/7B/15 [K24220]
  MYH1 (117887359): myosin heavy chain 1/2/3/4/8/13/7B/15 [K24220]
  117887360: myosin heavy chain 1/2/3/4/8/13/7B/15 [K24220]
  117887361: myosin heavy chain 1/2/3/4/8/13/7B/15 [K24220]
  MYH15 (117887893): myosin heavy chain 1/2/3/4/8/13/7B/15 [K24220]
  FHL3 (117868158): four and a half LIM domains protein 3 [K24414]
  NRAP (117880919): nebulin-related-anchoring protein [K24421]
  MYBPH (117875954): myosin-binding protein H [K24494]
  MYOM3 (117868369): myomesin [K24495]
  MYOM1 (117873378): myomesin [K24495]
  MYOM2 (117875245): myomesin [K24495]
  NEBL (117872141): nebulette [K25865]
  DTNA (117873459): dystrobrevin alpha [K26998]
  SGCE (117872226): epsilon-sarcoglycan [K27061]
  SGCZ (117878292): zeta-sarcoglycan [K27062]
  XIRP1 (117871994): xin actin-binding repeat-containing protein [K27381]
  XIRP2 (117885065): xin actin-binding repeat-containing protein [K27381]
  CKM (117889252): creatine kinase M-type [K27382; EC 2.7.3.2]
  FLNC (117873501): filamin-C [K27393]
  TMEM43 (117880692): transmembrane protein 43 [K27488]

Name of this pathway: Cytoskeleton in muscle cells - Trachemys scripta elegans (red-eared slider)
KEGG pathway tst04820
Class: Cellular Processes > Cell motility
